EMBL GEMs Agromyces aureus AR33: Galactose metabolism
Organism: Agromyces aureus AR33
4 reactions and 3 genes.
The model file names no subsystems; reactions are grouped by the subsystem or pathway that their identifiers have in BiGG, VMH, KEGG or MetaCyc, so a group may be only a fragment of its pathway.

reaction | equation | compartment | EC | gene rule | PMID
GALT: Galactose 1 phosphate uridylyltransferase | Alpha-D-Galactose 1-phosphate + H+ + UTP <=> Diphosphate + UDPgalactose | cytosol | 2.7.7.64 | WP_084003336.1 | -
RAFGH: Raffinose galactohydrolase | H2O + Raffinose => D-Galactose + Sucrose | cytosol | 3.2.1.22 | WP_067879259.1 | -
GLCAASE3: Beta-glucuronidase (tryptophanyl) | H2O + Tryptophanyl-beta-D-glucuronide => D-Glucuronate + H+ + L-Tryptophan | cytosol | - | WP_084003443.1 | -
GLCURT: Glucuronosyltransferase (tryptophanyl) | L-Tryptophan + UDP-D-glucuronate <=> UDP + Tryptophanyl-beta-D-glucuronide | cytosol | - | - | -